Organism: Mycobacterium ulcerans Agy99. Proteins placed by automatic annotation (unreviewed entries).

Other members. Genes: MUL_4971 (A0PWY4)

Pathway: cell wall polysaccharide biosynthesis (cell wall biogenesis) in Mycobacterium ulcerans Agy99.
